Organism: Saccharum spontaneum
Source: MapMan bin assignment (PLAZA 5.0)

Genes assigned to this bin (5):
Sspon.05G0004300-1A, Sspon.05G0004300-1P, Sspon.05G0004300-3D, Sspon.05G0004310-1A, Sspon.05G0033200-1C

MapMan bin: RNA processing > organelle machinery > plastidial mRNA stabilisation > ribonucleoprotein (CP33b)
Identifier: 16.11.2.4
Parent bin: RNA processing > organelle machinery > plastidial mRNA stabilisation
